One subsystem of EMBL GEMs Flavobacterium subsaxonicum WB 4 1 42 DSM 21790, a genome-scale metabolic model of Flavobacterium subsaxonicum WB 4 1 42 DSM 21790: 99 reactions and 36 genes.
The model file names no subsystems; reactions are grouped by the subsystem or pathway that their identifiers have in BiGG, VMH, KEGG or MetaCyc, so a group may be only a fragment of its pathway.

reaction | equation | compartment | EC | gene rule | PMID
3-oxoacyl-[acyl-carrier-protein] reductase (n-C4:0) | Acetoacetyl-ACP + H+ + NADPH <-> (3R)-3-Hydroxyacyl-[acyl-carrier protein] + NADP+ | cytosol | 1.1.1.100 | WP_026989929.1 or WP_026991809.1 or WP_026992568.1 | -
3-hydroxyacyl-[acyl-carrier-protein] dehydratase (n-C4:0) | (3R)-3-Hydroxyacyl-[acyl-carrier protein] -> But-2-enoyl-[acyl-carrier protein] + H2O | cytosol | 4.2.1.58 | WP_026992101.1 | -
Enoyl-[acyl-carrier-protein] reductase (NADH) (n-C4:0) | But-2-enoyl-[acyl-carrier protein] + H+ + NADH -> Butyryl-ACP (n-C4:0ACP) + NAD+ | cytosol | 2.3.1.- | WP_035738900.1 | -
3-oxoacyl-[acyl-carrier-protein] synthase (n-C6:0) | Butyryl-ACP (n-C4:0ACP) + H+ + Malonyl-[acyl-carrier protein] -> 3-Oxohexanoyl-[acyl-carrier protein] + Acyl carrier protein + CO2 | cytosol | 2.3.1.86 | WP_026989909.1 or WP_026989922.1 or WP_026990024.1 or WP_026990040.1 or WP_026990507.1 or WP_026993359.1 | -
3-oxoacyl-[acyl-carrier-protein] reductase (n-C6:0) | 3-Oxohexanoyl-[acyl-carrier protein] + H+ + NADPH <-> (R)-3-Hydroxyhexanoyl-[acyl-carrier protein] + NADP+ | cytosol | 2.3.1.86 | WP_026989929.1 or WP_026991809.1 or WP_026992568.1 | -
3-hydroxyacyl-[acyl-carrier-protein] dehydratase (n-C6:0) | (R)-3-Hydroxyhexanoyl-[acyl-carrier protein] -> H2O + Trans-Hex-2-enoyl-[acyl-carrier protein] | cytosol | 4.2.1.59 | WP_026992101.1 | -
Enoyl-[acyl-carrier-protein] reductase (NADH) (n-C6:0) | H+ + NADH + Trans-Hex-2-enoyl-[acyl-carrier protein] -> Hexanoyl-ACP (n-C6:0ACP) + NAD+ | cytosol | 2.3.1.- | WP_035738900.1 | -
3-oxoacyl-[acyl-carrier-protein] synthase (n-C8:0) | H+ + Hexanoyl-ACP (n-C6:0ACP) + Malonyl-[acyl-carrier protein] -> 3-Oxooctanoyl-[acyl-carrier protein] + Acyl carrier protein + CO2 | cytosol | 2.3.1.86 | WP_026989909.1 or WP_026989922.1 or WP_026990024.1 or WP_026990040.1 or WP_026990507.1 or WP_026993359.1 | -
3-oxoacyl-[acyl-carrier-protein] reductase (n-C8:0) | 3-Oxooctanoyl-[acyl-carrier protein] + H+ + NADPH <-> (R)-3-Hydroxyoctanoyl-[acyl-carrier protein] + NADP+ | cytosol | 2.3.1.86 | WP_026989929.1 or WP_026991809.1 or WP_026992568.1 | -
3-hydroxyacyl-[acyl-carrier-protein] dehydratase (n-C8:0) | (R)-3-Hydroxyoctanoyl-[acyl-carrier protein] -> H2O + Trans-Oct-2-enoyl-[acyl-carrier protein] | cytosol | 4.2.1.59 | WP_026992101.1 | -
Enoyl-[acyl-carrier-protein] reductase (NADH) (n-C8:0) | H+ + NADH + Trans-Oct-2-enoyl-[acyl-carrier protein] -> NAD+ + Octanoyl-ACP (n-C8:0ACP) | cytosol | 2.3.1.- | WP_035738900.1 | -
3-oxoacyl-[acyl-carrier-protein] synthase (n-C10:0) | H+ + Malonyl-[acyl-carrier protein] + Octanoyl-ACP (n-C8:0ACP) -> 3-Oxodecanoyl-[acyl-carrier protein] + Acyl carrier protein + CO2 | cytosol | 2.3.1.86 | WP_026989909.1 or WP_026989922.1 or WP_026990024.1 or WP_026990040.1 or WP_026990507.1 or WP_026993359.1 | -
3-oxoacyl-[acyl-carrier-protein] reductase (n-C10:0) | 3-Oxodecanoyl-[acyl-carrier protein] + H+ + NADPH <-> (R)-3-Hydroxydecanoyl-[acyl-carrier protein] + NADP+ | cytosol | 2.3.1.86 | WP_026989929.1 or WP_026991809.1 or WP_026992568.1 | -
3-hydroxyacyl-[acyl-carrier-protein] dehydratase (n-C10:0) | (R)-3-Hydroxydecanoyl-[acyl-carrier protein] -> H2O + Trans-Dec-2-enoyl-[acyl-carrier protein] | cytosol | 4.2.1.59 | WP_026992101.1 | -
Enoyl-[acyl-carrier-protein] reductase (NADH) (n-C10:0) | H+ + NADH + Trans-Dec-2-enoyl-[acyl-carrier protein] -> Decanoyl-ACP (n-C10:0ACP) + NAD+ | cytosol | 2.3.1.- | WP_035738900.1 | -
3-oxoacyl-[acyl-carrier-protein] synthase (n-C12:0) | Decanoyl-ACP (n-C10:0ACP) + H+ + Malonyl-[acyl-carrier protein] -> 3-Oxododecanoyl-[acyl-carrier protein] + Acyl carrier protein + CO2 | cytosol | 2.3.1.86 | WP_026989909.1 or WP_026989922.1 or WP_026990024.1 or WP_026990040.1 or WP_026990507.1 or WP_026993359.1 | -
3-oxoacyl-[acyl-carrier-protein] reductase (n-C12:0) | 3-Oxododecanoyl-[acyl-carrier protein] + H+ + NADPH <-> (R)-3-Hydroxydodecanoyl-[acyl-carrier protein] + NADP+ | cytosol | 2.3.1.86 | WP_026989929.1 or WP_026991809.1 or WP_026992568.1 | -
3-hydroxyacyl-[acyl-carrier-protein] dehydratase (n-C12:0) | (R)-3-Hydroxydodecanoyl-[acyl-carrier protein] -> H2O + Trans-Dodec-2-enoyl-[acyl-carrier protein] | cytosol | 4.2.1.59 | WP_026992101.1 | -
Enoyl-[acyl-carrier-protein] reductase (NADH) (n-C12:0) | H+ + NADH + Trans-Dodec-2-enoyl-[acyl-carrier protein] -> Dodecanoyl-ACP (n-C12:0ACP) + NAD+ | cytosol | 2.3.1.- | WP_035738900.1 | -
3-oxoacyl-[acyl-carrier-protein] synthase (n-C14:0) | Dodecanoyl-ACP (n-C12:0ACP) + H+ + Malonyl-[acyl-carrier protein] -> 3-Oxotetradecanoyl-[acyl-carrier protein] + Acyl carrier protein + CO2 | cytosol | 2.3.1.86 | WP_026989909.1 or WP_026989922.1 or WP_026990024.1 or WP_026990040.1 or WP_026990507.1 or WP_026993359.1 | -
3-oxoacyl-[acyl-carrier-protein] reductase (n-C14:0) | 3-Oxotetradecanoyl-[acyl-carrier protein] + H+ + NADPH <-> (R)-3-Hydroxytetradecanoyl-[acyl-carrier protein] + NADP+ | cytosol | 2.3.1.86 | WP_026989929.1 or WP_026991809.1 or WP_026992568.1 | -
3-hydroxyacyl-[acyl-carrier-protein] dehydratase (n-C14:0) | (R)-3-Hydroxytetradecanoyl-[acyl-carrier protein] -> H2O + Trans-Tetradec-2-enoyl-[acyl-carrier protein] | cytosol | 4.2.1.59 | WP_026992101.1 | -
Enoyl-[acyl-carrier-protein] reductase (NADH) (n-C14:0) | H+ + NADH + Trans-Tetradec-2-enoyl-[acyl-carrier protein] -> Myristoyl-ACP (n-C14:0ACP) + NAD+ | cytosol | 2.3.1.- | WP_035738900.1 | -
3-oxoacyl-[acyl-carrier-protein] synthase (n-C16:0) | H+ + Malonyl-[acyl-carrier protein] + Myristoyl-ACP (n-C14:0ACP) -> 3-Oxohexadecanoyl-[acyl-carrier protein] + Acyl carrier protein + CO2 | cytosol | 2.3.1.86 | WP_026989909.1 or WP_026989922.1 or WP_026990024.1 or WP_026990040.1 or WP_026990507.1 or WP_026993359.1 | -
3-oxoacyl-[acyl-carrier-protein] reductase (n-C16:0) | 3-Oxohexadecanoyl-[acyl-carrier protein] + H+ + NADPH <-> R-3-hydroxypalmitoyl-[acyl-carrier protein] + NADP+ | cytosol | 2.3.1.86 | WP_026989929.1 or WP_026991809.1 or WP_026992568.1 | -
3-hydroxyacyl-[acyl-carrier-protein] dehydratase (n-C16:0) | R-3-hydroxypalmitoyl-[acyl-carrier protein] -> H2O + Trans-Hexadec-2-enoyl-[acyl-carrier protein] | cytosol | 4.2.1.59 | WP_026992101.1 | -
Enoyl-[acyl-carrier-protein] reductase (NADH) (n-C16:0) | H+ + NADH + Trans-Hexadec-2-enoyl-[acyl-carrier protein] -> NAD+ + Palmitoyl-ACP (n-C16:0ACP) | cytosol | 1.3.1.9 | WP_035738900.1 | -
3-oxoacyl-[acyl-carrier-protein] synthase (n-C18:0) | H+ + Malonyl-[acyl-carrier protein] + Palmitoyl-ACP (n-C16:0ACP) -> 3-Oxooctadecanoyl-[acyl-carrier protein] + Acyl carrier protein + CO2 | cytosol | 2.3.1.41 | WP_026989909.1 or WP_026989922.1 or WP_026990024.1 or WP_026990040.1 or WP_026990507.1 or WP_026993359.1 | -
3-oxoacyl-[acyl-carrier-protein] reductase (n-C18:0) | 3-Oxooctadecanoyl-[acyl-carrier protein] + H+ + NADPH <-> (R)-3-Hydroxyoctadecanoyl-[acyl-carrier protein] + NADP+ | cytosol | 1.1.1.100 | WP_026989929.1 or WP_026991809.1 or WP_026992568.1 | -
3-hydroxyacyl-[acyl-carrier-protein] dehydratase (n-C18:0) | (R)-3-Hydroxyoctadecanoyl-[acyl-carrier protein] -> H2O + Trans-octadec-2-enoyl-[acyl-carrier protein] | cytosol | 4.2.1.61 | WP_026992101.1 | -
Enoyl-[acyl-carrier-protein] reductase (NADH) (n-C18:0) | H+ + NADH + Trans-octadec-2-enoyl-[acyl-carrier protein] -> NAD+ + Octadecanoyl-ACP (n-C18:0ACP) | cytosol | 1.3.1.9 | WP_035738900.1 | -
Acyl-[acyl-carrier-protein] synthetase  (n-C16:1) | Acyl carrier protein + ATP + Hexadecenoate (n-C16:1) -> AMP + Cis-hexadec-9-enoyl-[acyl-carrier protein] (n-C16:1) + Diphosphate | cytosol | - | - | -
3-oxoacyl-[acyl-carrier-protein] synthase (n-C18:1) | H+ + Cis-hexadec-9-enoyl-[acyl-carrier protein] (n-C16:1) + Malonyl-[acyl-carrier protein] -> 3-oxo-cis-vacc-11-enoyl-[acyl-carrier protein] + Acyl carrier protein + CO2 | cytosol | 2.3.1.179 | WP_026989909.1 or WP_026989922.1 or WP_026990024.1 or WP_026990040.1 or WP_026990507.1 or WP_026993359.1 | -
3-oxoacyl-[acyl-carrier-protein] reductase (n-C18:1) | 3-oxo-cis-vacc-11-enoyl-[acyl-carrier protein] + H+ + NADPH -> (R)-3-hydroxy-cis-vacc-11-enoyl-[acyl-carrier protein] + NADP+ | cytosol | 1.1.1.100 | WP_026989929.1 or WP_026991809.1 or WP_026992568.1 | -
3-hydroxyacyl-[acyl-carrier-protein] dehydratase (n-C18:1) | (R)-3-hydroxy-cis-vacc-11-enoyl-[acyl-carrier protein] -> H2O + Trans-3-cis-11-vacceoyl-[acyl-carrier protein] | cytosol | 4.2.1.61 | WP_026992101.1 | -
Enoyl-[acyl-carrier-protein] reductase (NADH) (n-C18:1) | H+ + NADH + Trans-3-cis-11-vacceoyl-[acyl-carrier protein] -> NAD+ + Cis-octadec-11-enoyl-[acyl-carrier protein] (n-C18:1) | cytosol | 1.3.1.9 | WP_035738900.1 | -
Acyl-[acyl-carrier-protein] synthetase  (n-C18:1) | Acyl carrier protein + ATP + Octadecenoate (n-C18:1) -> AMP + Cis-octadec-11-enoyl-[acyl-carrier protein] (n-C18:1) + Diphosphate | cytosol | - | - | -
Acyl-[acyl-carrier-protein] synthetase  (n-C18:0) | Acyl carrier protein + ATP + Octadecanoate (n-C18:0) -> AMP + Octadecanoyl-ACP (n-C18:0ACP) + Diphosphate | cytosol | 6.2.1.20 | - | -
Acyl-[acyl-carrier-protein] synthetase  (n-C10:0) | Acyl carrier protein + ATP + Decanoate (n-C10:0) -> AMP + Decanoyl-ACP (n-C10:0ACP) + Diphosphate | cytosol | 6.2.1.20 | - | -
Fatty-acyl-ACP hydrolase | Decanoyl-ACP (n-C10:0ACP) + H2O -> Acyl carrier protein + Decanoate (n-C10:0) + H+ | cytosol | 3.1.2.21 | WP_026991442.1 | -
Acyl-[acyl-carrier-protein] synthetase  (n-C8:0) | Acyl carrier protein + ATP + Octanoate (n-C8:0) -> AMP + Octanoyl-ACP (n-C8:0ACP) + Diphosphate | cytosol | 6.2.1. | - | -
Fatty-acyl-ACP hydrolase | H2O + Octanoyl-ACP (n-C8:0ACP) -> Acyl carrier protein + H+ + Octanoate (n-C8:0) | cytosol | 3.1.2.21 | WP_026991442.1 | -
Fatty-acyl-ACP hydrolase | H2O + Cis-hexadec-9-enoyl-[acyl-carrier protein] (n-C16:1) -> Acyl carrier protein + H+ + Hexadecenoate (n-C16:1) | cytosol | 3.1.2.14 | WP_026991442.1 | -
Fatty-acyl-ACP hydrolase | H2O + Palmitoyl-ACP (n-C16:0ACP) -> Acyl carrier protein + H+ + Hexadecanoate (n-C16:0) | cytosol | 3.1.2.14 | WP_026991442.1 | -
Fatty-acyl-ACP hydrolase | H2O + Myristoyl-ACP (n-C14:0ACP) -> Acyl carrier protein + H+ + Tetradecanoate (n-C14:0) | cytosol | 3.1.2.14 | WP_026991442.1 | -
Fatty-acyl-ACP hydrolase | Dodecanoyl-ACP (n-C12:0ACP) + H2O -> Acyl carrier protein + Dodecanoate (n-C12:0) + H+ | cytosol | 3.1.2.21 | WP_026991442.1 | -
Trans-2-decenoyl-ACP isomerase | Trans-Dec-2-enoyl-[acyl-carrier protein] <-> Cis-dec-3-enoyl-[acyl-carrier protein] (n-C10:1) | cytosol | - | WP_026992101.1 | -
3-oxoacyl-[acyl-carrier-protein] synthase (n-C12:1) | Cis-dec-3-enoyl-[acyl-carrier protein] (n-C10:1) + H+ + Malonyl-[acyl-carrier protein] -> 3-oxo-cis-dodec-5-enoyl-[acyl-carrier protein] + Acyl carrier protein + CO2 | cytosol | 2.3.1.41 | WP_026989909.1 or WP_026990024.1 or WP_026990040.1 or WP_026990507.1 or WP_026993359.1 | -
3-oxoacyl-[acyl-carrier-protein] reductase (n-C12:1) | 3-oxo-cis-dodec-5-enoyl-[acyl-carrier protein] + H+ + NADPH -> (R)-3-hydroxy-cis-dodec-5-enoyl-[acyl-carrier protein] + NADP+ | cytosol | 1.1.1.100 | WP_026989929.1 or WP_026991809.1 or WP_026992568.1 | -
3-hydroxyacyl-[acyl-carrier-protein] dehydratase (n-C12:1) | (R)-3-hydroxy-cis-dodec-5-enoyl-[acyl-carrier protein] -> H2O + Trans-3-cis-5-dodecenoyl-[acyl-carrier protein] | cytosol | 4.2.1.61 | WP_026992101.1 | -
Enoyl-[acyl-carrier-protein] reductase (NADH) (n-C12:1) | H+ + NADH + Trans-3-cis-5-dodecenoyl-[acyl-carrier protein] -> Cis-dodec-5-enoyl-[acyl-carrier protein] (n-C12:1) + NAD+ | cytosol | 1.3.1.9 | WP_035738900.1 | -
3-oxoacyl-[acyl-carrier-protein] synthase (n-C14:1) | Cis-dodec-5-enoyl-[acyl-carrier protein] (n-C12:1) + H+ + Malonyl-[acyl-carrier protein] -> 3-oxo-cis-myristol-7-eoyl-[acyl-carrier protein] + Acyl carrier protein + CO2 | cytosol | 2.3.1.41 | WP_026989909.1 or WP_026990024.1 or WP_026990040.1 or WP_026990507.1 or WP_026993359.1 | -
3-oxoacyl-[acyl-carrier-protein] reductase (n-C14:1) | 3-oxo-cis-myristol-7-eoyl-[acyl-carrier protein] + H+ + NADPH -> (R)-3-hydroxy-cis-myristol-7-eoyl-[acyl-carrier protein] + NADP+ | cytosol | 1.1.1.100 | WP_026989929.1 or WP_026991809.1 or WP_026992568.1 | -
3-hydroxyacyl-[acyl-carrier-protein] dehydratase (n-C14:1) | (R)-3-hydroxy-cis-myristol-7-eoyl-[acyl-carrier protein] -> H2O + Trans-3-cis-7-myristoleoyl-[acyl-carrier protein] | cytosol | 4.2.1.61 | WP_026992101.1 | -
Enoyl-[acyl-carrier-protein] reductase (NADH) (n-C14:1) | H+ + NADH + Trans-3-cis-7-myristoleoyl-[acyl-carrier protein] -> NAD+ + Cis-tetradec-7-enoyl-[acyl-carrier protein] (n-C14:1) | cytosol | 1.3.1.9 | WP_035738900.1 | -
3-oxoacyl-[acyl-carrier-protein] synthase (n-C16:1) | H+ + Malonyl-[acyl-carrier protein] + Cis-tetradec-7-enoyl-[acyl-carrier protein] (n-C14:1) -> 3-oxo-cis-palm-9-eoyl-[acyl-carrier protein] + Acyl carrier protein + CO2 | cytosol | 2.3.1.41 | WP_026989909.1 or WP_026990024.1 or WP_026990040.1 or WP_026990507.1 or WP_026993359.1 | -
3-oxoacyl-[acyl-carrier-protein] reductase (n-C16:1) | 3-oxo-cis-palm-9-eoyl-[acyl-carrier protein] + H+ + NADPH -> (R)-3-hydroxy-cis-palm-9-eoyl-[acyl-carrier protein] + NADP+ | cytosol | 1.1.1.100 | WP_026989929.1 or WP_026991809.1 or WP_026992568.1 | -
3-hydroxyacyl-[acyl-carrier-protein] dehydratase (n-C16:1) | (R)-3-hydroxy-cis-palm-9-eoyl-[acyl-carrier protein] -> H2O + Trans-3-cis-9-palmitoleoyl-[acyl-carrier protein] | cytosol | 4.2.1.61 | WP_026992101.1 | -
Enoyl-[acyl-carrier-protein] reductase (NADH) (n-C16:1) | H+ + NADH + Trans-3-cis-9-palmitoleoyl-[acyl-carrier protein] -> Cis-hexadec-9-enoyl-[acyl-carrier protein] (n-C16:1) + NAD+ | cytosol | 1.3.1.9 | WP_035738900.1 | -
Fatty-acyl-ACP hydrolase | H2O + Cis-tetradec-7-enoyl-[acyl-carrier protein] (n-C14:1) -> Acyl carrier protein + H+ + Tetradecenoate (n-C14:1) | cytosol | 3.1.2.14 | WP_026991442.1 | -
D-alanine-D-alanine ligase (reversible) | 2 D-Alanine + ATP <-> ADP + D-Alanyl-D-alanine + H+ + Phosphate | cytosol | 6.3.2.4 | WP_026993305.1 | -
UDP-N-acetylmuramoyl-L-alanyl-D-glutamyl-meso-2,6-diaminopimeloyl-D-alanyl-D-alanine synthetase | D-Alanyl-D-alanine + ATP + UDP-N-acetylmuramoyl-L-alanyl-D-gamma-glutamyl-meso-2,6-diaminopimelate -> ADP + H+ + Phosphate + UDP-N-acetylmuramoyl-L-alanyl-D-glutamyl-meso-2,6-diaminopimeloyl-D-alanyl-D-alanine | cytosol | 6.3.2.10 | WP_026990759.1 | -
Phospho-N-acetylmuramoyl-pentapeptide-transferase (meso-2,6-diaminopimelate) | Undecaprenyl phosphate + UDP-N-acetylmuramoyl-L-alanyl-D-glutamyl-meso-2,6-diaminopimeloyl-D-alanyl-D-alanine -> Undecaprenyl-diphospho-N-acetylmuramoyl-L-alanyl-D-glutamyl-meso-2,6-diaminopimeloyl-D-alanyl-D-alanine + UMP | cytosol | 2.7.8.13 | WP_026991333.1 | -
UDP-N-acetylglucosamine-N-acetylmuramyl-(pentapeptide)pyrophosphoryl-undecaprenol N-acetylglucosamine transferase | UDP-N-acetyl-D-glucosamine + Undecaprenyl-diphospho-N-acetylmuramoyl-L-alanyl-D-glutamyl-meso-2,6-diaminopimeloyl-D-alanyl-D-alanine -> H+ + Undecaprenyl-diphospho-N-acetylmuramoyl-(N-acetylglucosamine)-L-ala-D-glu-meso-2,6-diaminopimeloyl-D-ala-D-ala + UDP | cytosol | 2.4.1.227 | WP_026991336.1 | -
Ethanolamine ammonia-lyase | Ethanolamine -> Acetaldehyde + Ammonium | cytosol | 4.3.1.7 | - | -
Fatty-acid-CoA thioesterase (hexadecanoate) | H2O + Palmitoyl-CoA (n-C16:0CoA) -> CoA + H+ + Hexadecanoate (n-C16:0) | cytosol | 3.1.2.22 | WP_026992749.1 | -
Fatty-acid-CoA ligase (dodecanoate transport via vectoral Co-A coupling) | ATP [cytosol] + CoA [cytosol] + Dodecanoate (n-C12:0) [periplasm] + H+ [periplasm] -> AMP [cytosol] + Dodecanoyl-CoA (n-C12:0CoA) [cytosol] + H+ [cytosol] + Diphosphate [cytosol] | several | - | - | -
Fatty-acid-CoA ligase (tetradecanoate transport via vectoral Co-A coupling) | ATP [cytosol] + CoA [cytosol] + H+ [periplasm] + Tetradecanoate (n-C14:0) [periplasm] -> AMP [cytosol] + H+ [cytosol] + Diphosphate [cytosol] + Tetradecanoyl-CoA (n-C14:0CoA) [cytosol] | several | - | - | -
Fatty-acid-CoA thioesterase (tetradecanoate) | H2O + Tetradecanoyl-CoA (n-C14:0CoA) -> CoA + H+ + Tetradecanoate (n-C14:0) | cytosol | 3.1.2.2 | WP_026992749.1 | -
Fatty-acid-CoA ligase (tetradecenoate transport via vectoral Co-A coupling) | ATP [cytosol] + CoA [cytosol] + H+ [periplasm] + Tetradecenoate (n-C14:1) [periplasm] -> AMP [cytosol] + H+ [cytosol] + Diphosphate [cytosol] + Tetradecenoyl-CoA (n-C14:1CoA) [cytosol] | several | - | - | -
Fatty-acid-CoA ligase (hexadecenoate transport via vectoral Co-A coupling) | ATP [cytosol] + CoA [cytosol] + H+ [periplasm] + Hexadecenoate (n-C16:1) [periplasm] -> AMP [cytosol] + H+ [cytosol] + Hexadecenoyl-CoA (n-C16:1CoA) [cytosol] + Diphosphate [cytosol] | several | - | - | -
Fatty-acid-CoA thioesterase (hexadecenoate) | H2O + Hexadecenoyl-CoA (n-C16:1CoA) -> CoA + H+ + Hexadecenoate (n-C16:1) | cytosol | - | WP_026992749.1 | -
Fatty-acid-CoA ligase (octadecanoate transport via vectoral Co-A coupling) | ATP [cytosol] + CoA [cytosol] + H+ [periplasm] + Octadecanoate (n-C18:0) [periplasm] -> AMP [cytosol] + H+ [cytosol] + Diphosphate [cytosol] + Stearoyl-CoA (n-C18:0CoA) [cytosol] | several | - | - | -
Fatty-acid-CoA ligase (octadecenoate transport via vectoral Co-A coupling) | ATP [cytosol] + CoA [cytosol] + H+ [periplasm] + Octadecenoate (n-C18:1) [periplasm] -> AMP [cytosol] + H+ [cytosol] + Octadecenoyl-CoA (n-C18:1CoA) [cytosol] + Diphosphate [cytosol] | several | - | - | -
Glucosamine-1-phosphate N-acetyltransferase | Acetyl-CoA + D-Glucosamine 1-phosphate -> N-Acetyl-D-glucosamine 1-phosphate + CoA + H+ | cytosol | 2.3.1.157 | WP_026993067.1 | -
UDP-N-acetylglucosamine diphosphorylase | N-Acetyl-D-glucosamine 1-phosphate + H+ + UTP -> Diphosphate + UDP-N-acetyl-D-glucosamine | cytosol | 2.7.7.23 | WP_026993067.1 | -
UDP-N-acetylglucosamine 1-carboxyvinyltransferase | Phosphoenolpyruvate + UDP-N-acetyl-D-glucosamine -> Phosphate + UDP-N-acetyl-3-O-(1-carboxyvinyl)-D-glucosamine | cytosol | 2.5.1.7 | WP_026993100.1 | -
UDP-N-acetylenolpyruvoylglucosamine reductase | H+ + NADPH + UDP-N-acetyl-3-O-(1-carboxyvinyl)-D-glucosamine -> NADP+ + UDP-N-acetylmuramate | cytosol | 1.3.1.98 | WP_026991003.1 | -
UDP-N-acetylmuramoyl-L-alanine synthetase | L-Alanine + ATP + UDP-N-acetylmuramate -> ADP + H+ + Phosphate + UDP-N-acetylmuramoyl-L-alanine | cytosol | 6.3.2.8 | WP_026990815.1 or WP_026991337.1 | -
UDP-N-acetylmuramoyl-L-alanyl-D-glutamate synthetase | ATP + D-Glutamate + UDP-N-acetylmuramoyl-L-alanine -> ADP + H+ + Phosphate + UDP-N-acetylmuramoyl-L-alanyl-D-glutamate | cytosol | 6.3.2.9 | WP_026991334.1 | -
UDP-N-acetylmuramoyl-L-alanyl-D-glutamyl-meso-2,6-diaminopimelate synthetase | Meso-2,6-Diaminoheptanedioate + ATP + UDP-N-acetylmuramoyl-L-alanyl-D-glutamate -> ADP + H+ + Phosphate + UDP-N-acetylmuramoyl-L-alanyl-D-gamma-glutamyl-meso-2,6-diaminopimelate | cytosol | 6.3.2.13 | WP_026991332.1 | -
Alpha-D-glucose cytidylyltransferase | CTP + D-Glucose 1-phosphate + H+ <-> Diphosphate + CDP-glucose | cytosol | 2.7.7.33 | - | -
CDP glucose 4 6 dehydratase | CDP-glucose -> H2O + CDP-4-dehydro-6-deoxy-D-glucose | cytosol | 4.2.1.45 | - | -
CDP 4 dehydro 6 deoxyglucose reductase | H+ + NADH + CDP-4-dehydro-6-deoxy-D-glucose -> H2O + NAD+ + CDP-4-dehydro-3-6-dideoxy-D-glucose | cytosol | - | - | -
CDP abequose synthase | H+ + NADH + CDP-4-dehydro-3-6-dideoxy-D-glucose -> NAD+ + CDP-abequose | cytosol | - | - | -
Glucose-1-phosphate thymidylyltransferase | DTTP + D-Glucose 1-phosphate + H+ -> DTDPglucose + Diphosphate | cytosol | 2.7.7.24 | WP_026990893.1 | -
DTDPglucose 4,6-dehydratase | DTDPglucose -> DTDP-4-dehydro-6-deoxy-D-glucose + H2O | cytosol | 4.2.1.46 | WP_026990892.1 or WP_051200009.1 | -
DTDP-4-dehydrorhamnose 3,5-epimerase | DTDP-4-dehydro-6-deoxy-D-glucose -> DTDP-4-dehydro-6-deoxy-L-mannose | cytosol | 5.1.3.13 | WP_026992788.1 | -
DTDP-4-dehydrorhamnose reductase | DTDP-4-dehydro-6-deoxy-L-mannose + H+ + NADPH -> DTDP-L-rhamnose + NADP+ | cytosol | 1.1.1.133 | WP_026992787.1 | -
UTP-glucose-1-phosphate uridylyltransferase (irreversible) | D-Glucose 1-phosphate + H+ + UTP -> Diphosphate + UDPglucose | cytosol | 2.7.7.9 | WP_026992756.1 | -
UDPglucose 6-dehydrogenase | H2O + 2 NAD+ + UDPglucose -> 3 H+ + 2 NADH + UDP-D-glucuronate | cytosol | 1.1.1.22 | WP_035738656.1 | -
Glutamine-fructose-6-phosphate transaminase | D-Fructose 6-phosphate + L-Glutamine -> D-Glucosamine 6-phosphate + L-Glutamate | cytosol | 2.6.1.16 | WP_026992600.1 | -
Phosphoglucosamine mutase | D-Glucosamine 1-phosphate <-> D-Glucosamine 6-phosphate | cytosol | 5.4.2.10 | - | -
Glutamate racemase | D-Glutamate <-> L-Glutamate | cytosol | 5.1.1.3 | WP_026991211.1 | -
O-antigen Acetyl-Transferase | Acetyl-CoA + Undecaprenyl diphosphate galactose-rhamnose-mannose-abequose -> CoA + Undecaprenyl diphosphate galactose-rhamnose-mannose-abequose-acetyl | cytosol | - | - | -
Undecaprenyl-diphosphatase | H2O + Undecaprenyl diphosphate -> H+ + Phosphate + Undecaprenyl phosphate | cytosol | - | WP_026991142.1 | -
Undecaprenyl-diphosphatase (periplasm) | H2O + Undecaprenyl diphosphate -> H+ + Phosphate + Undecaprenyl phosphate | extracellular space | - | WP_026991142.1 | -
GDP-mannose phyrophosphatase | GDP-D-mannose + H2O -> GMP + 2 H+ + D-Mannose 1-phosphate | cytosol | 3.6.1.21 | WP_026992282.1 | -
Mannose-1-phosphate guanylyltransferase (GDP) | GDP + H+ + D-Mannose 1-phosphate -> GDP-D-mannose + Phosphate | cytosol | 2.7.7.22 | WP_026990894.1 | -

Subsystem: Cell Envelope Biosynthesis